A KEGG organism pathway
Organism: Micrococcus yunnanensis (Prokaryotes > Bacteria > Actinomycetota > Micrococcus)
The steps and any description are KEGG's general ones. This genome's genes are matched to them by orthology.

## Reaction sequence 1
1) L-Methionine => S-Adenosyl-L-methionine. Orthophosphate + Diphosphate + S-Adenosyl-L-methionine <=> ATP + L-Methionine + H2O (R00177, EC 2.5.1.6). Catalysed by S-adenosylmethionine synthetase: metK (M8233_05950).
2) S-Adenosyl-L-methionine => S-Adenosyl-L-homocysteine. S-Adenosyl-L-methionine + DNA cytosine <=> S-Adenosyl-L-homocysteine + 5-Methylcytosine in DNA (R04858, EC 2.1.1.37). Catalysed by DNA (cytosine-5)-methyltransferase 1: dcm (M8233_09830).
3) S-Adenosyl-L-homocysteine => L-Homocysteine. S-Adenosyl-L-homocysteine + H2O <=> Adenosine + L-Homocysteine (R00192, EC 3.13.2.1). Catalysed by adenosylhomocysteinase: ahcY (M8233_02425).
4) L-Serine + L-Homocysteine => L-Cystathionine. L-Serine + L-Homocysteine <=> L-Cystathionine + H2O (R01290, EC 4.2.1.22). Catalysed by cystathionine beta-synthase: M8233_08420.

## Reaction sequence 2
1) L-Serine <=> O-Acetyl-L-serine. L-Serine + Acetyl-CoA <=> O-Acetyl-L-serine + CoA (R00586, EC 2.3.1.30). Catalysed by serine O-acetyltransferase: cysE (M8233_04410).
2) O-Acetyl-L-serine + Hydrogen sulfide => L-Cysteine. O-Acetyl-L-serine + Hydrogen sulfide <=> L-Cysteine + Acetate (R00897, EC 2.5.1.47). Catalysed by cysteine synthase: cysK (M8233_04415).

## Reaction sequence 3 (genes listed for only part of it)
1) L-Aspartate => 4-Phospho-L-aspartate. ATP + L-Aspartate <=> ADP + 4-Phospho-L-aspartate (R00480, EC 2.7.2.4). Catalysed by aspartate kinase: M8233_01105.
2) 4-Phospho-L-aspartate => L-Aspartate 4-semialdehyde. L-Aspartate 4-semialdehyde + Orthophosphate + NADP+ <=> 4-Phospho-L-aspartate + NADPH + H+ (R02291, EC 1.2.1.11). Catalysed by aspartate-semialdehyde dehydrogenase: asd (M8233_08365).
3) L-Aspartate 4-semialdehyde <=> L-Homoserine. L-Homoserine + NAD+ <=> L-Aspartate 4-semialdehyde + NADH + H+ (R01773, EC 1.1.1.3). Catalysed by homoserine dehydrogenase: M8233_03740. Alternatively: L-Homoserine + NADP+ <=> L-Aspartate 4-semialdehyde + NADPH + H+ (R01775, EC 1.1.1.3). Catalysed by homoserine dehydrogenase: M8233_03740.
4) L-Homoserine <=> O-Succinyl-L-homoserine. Succinyl-CoA + L-Homoserine <=> CoA + O-Succinyl-L-homoserine (R01777, EC 2.3.1.46). Catalysed by homoserine O-acetyltransferase/O-succinyltransferase: M8233_02830.
5) O-Succinyl-L-homoserine => L-Cystathionine. O-Succinyl-L-homoserine + L-Cysteine <=> L-Cystathionine + Succinate (R03260, EC 2.5.1.48). Catalysed by cystathionine gamma-synthase: M8233_08415, M8233_10075.
6) From the product of step 3: L-Homoserine => O-Phospho-L-homoserine. ATP + L-Homoserine <=> ADP + O-Phospho-L-homoserine (R01771, EC 2.7.1.39). Catalysed by homoserine kinase: thrB (M8233_03750).
7) O-Phospho-L-homoserine => L-Cystathionine. Reaction R13363. No gene is listed for this step.
8) L-Cystathionine => L-Homocysteine. Reaction R01286. No gene is listed for this step.
9) L-Homocysteine => L-Methionine. 5-Methyltetrahydropteroyltri-L-glutamate + L-Homocysteine <=> Tetrahydropteroyltri-L-glutamate + L-Methionine (R04405, EC 2.1.1.14). Catalysed by 5-methyltetrahydropteroyltriglutamate--homocysteine methyltransferase: M8233_10065.

## Further reactions
- 5'-Methylthioadenosine => S-Methyl-5-thio-D-ribose 1-phosphate. 5'-Methylthioadenosine + Orthophosphate <=> Adenine + S-Methyl-5-thio-D-ribose 1-phosphate (R01402, EC 2.4.2.28). Catalysed by purine-nucleoside/S-methyl-5'-thioadenosine phosphorylase / adenosine deaminase: M8233_06505.
- L-Cystathionine <=> L-Cysteine. L-Cystathionine + H2O <=> L-Cysteine + Ammonia + 2-Oxobutanoate (R01001, EC 4.4.1.1). Catalysed by cystathionine gamma-lyase: M8233_10815.
- Methanethiol => L-Methionine. O-Acetyl-L-homoserine + Methanethiol <=> L-Methionine + Acetate (R00651, EC 2.5.1.49). Catalysed by O-acetylhomoserine (thiol)-lyase: M8233_00955, M8233_02825, M8233_10080.
- L-Homoserine => O-Acetyl-L-homoserine. Acetyl-CoA + L-Homoserine <=> CoA + O-Acetyl-L-homoserine (R01776, EC 2.3.1.31). Catalysed by homoserine O-acetyltransferase/O-succinyltransferase: M8233_02830.
- O-Acetyl-L-homoserine => L-Homocysteine. O-Acetyl-L-homoserine + Hydrogen sulfide <=> L-Homocysteine + Acetate (R01287, EC 2.5.1.49). Catalysed by O-acetylhomoserine (thiol)-lyase: M8233_00955, M8233_02825, M8233_10080.
- O-Acetyl-L-homoserine => L-Homocysteine. O-Acetyl-L-homoserine + Thiosulfate + Thioredoxin + H+ <=> L-Homocysteine + Sulfite + Thioredoxin disulfide + Acetate (R02026). Catalysed by cystathionine gamma-synthase: M8233_08415, M8233_10075; O-acetylhomoserine (thiol)-lyase: M8233_00955, M8233_02825, M8233_10080.
- O-Acetyl-L-homoserine => L-Cystathionine. O-Acetyl-L-homoserine + L-Cysteine <=> L-Cystathionine + Acetate (R03217, EC 2.5.1.48). Catalysed by cystathionine gamma-synthase: M8233_08415, M8233_10075.
- O-Succinyl-L-homoserine => 2-Oxobutanoate. O-Succinyl-L-homoserine + H2O <=> 2-Oxobutanoate + Succinate + Ammonia (R00999, EC 2.5.1.48). Catalysed by cystathionine gamma-synthase: M8233_08415, M8233_10075.
- 2-Oxobutanoate <=> (S)-2-Aminobutanoate. (S)-2-Aminobutanoate + 2-Oxoglutarate <=> 2-Oxobutanoate + L-Glutamate (R10991, EC 2.6.1.42). Catalysed by branched-chain amino acid aminotransferase: M8233_04035.
- O-Succinyl-L-homoserine => L-Homocysteine. O-Succinyl-L-homoserine + Hydrogen sulfide <=> L-Homocysteine + Succinate (R01288, EC 2.5.1.48). Catalysed by cystathionine gamma-synthase: M8233_08415, M8233_10075.
- L-Cysteine <=> Pyruvate. L-Cysteine + H2O <=> Hydrogen sulfide + Pyruvate + Ammonia (R00782, EC 4.4.1.1). Catalysed by cystathionine gamma-lyase: M8233_10815.
- 3-Sulfino-L-alanine => 3-Sulfinylpyruvate. 3-Sulfino-L-alanine + 2-Oxoglutarate <=> 3-Sulfinylpyruvate + L-Glutamate (R02619, EC 2.6.1.1). Catalysed by aspartate aminotransferase: M8233_08290.
- Mercaptopyruvate => 3-Mercaptolactate. 3-Mercaptolactate + NAD+ <=> Mercaptopyruvate + NADH + H+ (R03104, EC 1.1.1.27). Catalysed by L-lactate dehydrogenase: M8233_10315.
- Mercaptopyruvate => Pyruvate. Mercaptopyruvate + Thioredoxin <=> Hydrogen sulfide + Pyruvate + Thioredoxin disulfide (R03105, EC 2.8.1.2). Catalysed by thiosulfate/3-mercaptopyruvate sulfurtransferase: M8233_03635, M8233_04960.
- L-Cysteine <=> Mercaptopyruvate. L-Cysteine + 2-Oxoglutarate <=> Mercaptopyruvate + Glutamate (R00896, EC 2.6.1.1). Catalysed by aspartate aminotransferase: M8233_08290.
- L-Cysteate <=> 3-Sulfopyruvate. L-Cysteate + 2-Oxoglutarate <=> 3-Sulfopyruvate + L-Glutamate (R02433, EC 2.6.1.1). Catalysed by aspartate aminotransferase: M8233_08290.
- L-Cystine => Thiocysteine. L-Cystine + H2O <=> Pyruvate + Ammonia + Thiocysteine (R02408, EC 4.4.1.1). Catalysed by cystathionine gamma-lyase: M8233_10815.
- L-Serine => Dehydroalanine. L-Serine <=> Dehydroalanine + H2O (R00590, EC 4.3.1.17). Catalysed by L-serine dehydratase: M8233_01180.
- O-Phospho-L-serine <=> 3-Phosphonooxypyruvate. O-Phospho-L-serine + 2-Oxoglutarate <=> 3-Phosphonooxypyruvate + L-Glutamate (R04173, EC 2.6.1.52). Catalysed by phosphoserine aminotransferase: serC (M8233_01850).
- 3-Phosphonooxypyruvate <=> 3-Phospho-D-glycerate. 3-Phospho-D-glycerate + NAD+ <=> 3-Phosphonooxypyruvate + NADH + H+ (R01513, EC 1.1.1.95). Catalysed by D-3-phosphoglycerate dehydrogenase / 2-oxoglutarate reductase: serA (M8233_04015).
- O-Phospho-L-serine => L-Cysteine. O-Phospho-L-serine + Hydrogen sulfide <=> L-Cysteine + Orthophosphate (R07274, EC 2.5.1.47). Catalysed by cysteine synthase: cysK.
- (2R)-3-Sulfolactate <=> 3-Sulfopyruvate. (2R)-3-Sulfolactate + NAD+ <=> 3-Sulfopyruvate + NADH + H+ (R07136, EC 1.1.1.37). Catalysed by malate dehydrogenase: M8233_00195.

## Compounds on the reference map, across all species
S-Adenosyl-L-methionine; S-Adenosyl-L-homocysteine; Pyruvate; L-Alanine; L-Aspartate; Glutathione; Sulfate; L-Serine; L-Methionine; Sulfite; L-Cysteine; 2-Oxobutanoate; L-Homocysteine; 5'-Methylthioadenosine; 3-Phospho-D-glycerate; L-Homoserine; Hydrogen sulfide; Methanethiol; L-Aspartate 4-semialdehyde; L-Cystine; L-Cysteate; 3-Sulfino-L-alanine; D-Cysteine; Mercaptopyruvate; O-Acetyl-L-serine; O-Phospho-L-serine; O-Acetyl-L-homoserine; O-Succinyl-L-homoserine; S-Adenosylmethioninamine; 4-Methylthio-2-oxobutanoic acid; 1-Aminocyclopropane-1-carboxylate; L-Homocystine; Thiocysteine; Dehydroalanine; L-Cystathionine; (S)-2-Aminobutanoate; L-Methionine S-oxide; 4-Phospho-L-aspartate; 5-Methylthio-D-ribose; N-Formylmethionine; 3-Phosphonooxypyruvate; S-Inosyl-L-homocysteine; S-Ribosyl-L-homocysteine; S-Methyl-5-thio-D-ribose 1-phosphate; S-Methyl-5-thio-D-ribulose 1-phosphate; Nicotianamine; Aminoacyl-L-methionine; S-Glutathionyl-L-cysteine; 3-Sulfinylpyruvate; 3-Sulfopyruvate; 3-Mercaptolactate; S-Sulfo-L-cysteine; Ethylene; 3-(Methylthio)propanoate; Sulfur dioxide; 1-Deoxy-D-xylulose 5-phosphate; HSO3-; (S)-3-Sulfolactate; (2R)-3-Sulfolactate; 1,2-Dihydroxy-5-(methylthio)pent-1-en-3-one; 2,3-Diketo-5-methylthiopentyl-1-phosphate; 2-Hydroxy-3-keto-5-methylthiopentenyl-1-phosphate; N-Acyl-L-homoserine lactone; 5'-S-Methyl-5'-thioinosine; gamma-L-Glutamyl-L-2-aminobutyrate; Ophthalmate; S-Methyl-1-thio-D-xylulose 5-phosphate

The pathway described above: Cysteine and methionine metabolism - Micrococcus yunnanensis
KEGG pathway myu00270
Class: Metabolism > Amino acid metabolism

Cysteine and methionine are sulfur-containing amino acids. Cysteine is synthesized from serine through different pathways in different organism groups. In bacteria and plants, cysteine is converted from serine (via acetylserine) by transfer of hydrogen sulfide. In animals, methionine-derived homocysteine is used as sulfur source and its condensation product with serine (cystathionine) is converted to cysteine. Cysteine is metabolized to pyruvate in multiple routes. Methionine is an essential amino acid, which animals cannot synthesize. In bacteria and plants, methionine is synthesized from aspartate. S-Adenosylmethionine (SAM), synthesized from methionine and ATP, is a methyl group donor in many important transfer reactions including DNA methylation for regulation of gene expression. SAM may also be used to regenerate methionine in the methionine salvage pathway.

## Modules complete in this genome
- Cysteine biosynthesis, serine => cysteine (M00021)
- Methionine degradation (M00035)
- Cysteine biosynthesis, homocysteine + serine => cysteine (M00338)

## Related pathways
- Glycolysis / Gluconeogenesis; Alanine, aspartate and glutamate metabolism; Glycine, serine and threonine metabolism; Valine, leucine and isoleucine biosynthesis; Taurine and hypotaurine metabolism; Glutathione metabolism; Pyruvate metabolism; Propanoate metabolism; Pantothenate and CoA biosynthesis; Terpenoid backbone biosynthesis; Sulfur metabolism
